Glycine, serine and threonine metabolism - Pseudarthrobacter sulfonivorans
KEGG pathway psul00260
Organism: Pseudarthrobacter sulfonivorans (Prokaryotes > Bacteria > Actinomycetota > Pseudarthrobacter)
Genes are placed on KEGG's reference pathway by orthology. The organism may not use every step.
Class: Metabolism > Amino acid metabolism

Threonine biosynthesis, aspartate => homoserine => threonine (module M00018, complete in this genome):
Step 1: L-Aspartate => 4-Phospho-L-aspartate. ATP + L-Aspartate <=> ADP + 4-Phospho-L-aspartate (R00480, EC 2.7.2.4). Catalysed by aspartate kinase: AU252_07410.
Step 2: 4-Phospho-L-aspartate => L-Aspartate 4-semialdehyde. L-Aspartate 4-semialdehyde + Orthophosphate + NADP+ <=> 4-Phospho-L-aspartate + NADPH + H+ (R02291, EC 1.2.1.11). Catalysed by aspartate-semialdehyde dehydrogenase: AU252_16600.
Step 3: L-Aspartate 4-semialdehyde <=> L-Homoserine. L-Homoserine + NAD+ <=> L-Aspartate 4-semialdehyde + NADH + H+ (R01773, EC 1.1.1.3). Catalysed by homoserine dehydrogenase: AU252_18650. Alternatively: L-Homoserine + NADP+ <=> L-Aspartate 4-semialdehyde + NADPH + H+ (R01775, EC 1.1.1.3). Catalysed by homoserine dehydrogenase: AU252_18650.
Step 4: L-Homoserine => O-Phospho-L-homoserine. ATP + L-Homoserine <=> ADP + O-Phospho-L-homoserine (R01771, EC 2.7.1.39). Catalysed by homoserine kinase: AU252_18660.
Step 5: O-Phospho-L-homoserine => L-Threonine. O-Phospho-L-homoserine + H2O <=> L-Threonine + Orthophosphate (R01466, EC 4.2.3.1). Catalysed by threonine synthase: AU252_18655, AU252_09735.

Betaine degradation, bacteria, betaine => pyruvate (module M00975, complete in this genome):
Step 1: Betaine => N,N-Dimethylglycine. Betaine + NADH + H+ + Oxygen <=> N,N-Dimethylglycine + NAD+ + Formaldehyde + H2O (R13016, EC 1.14.13.251). Catalysed by glycine betaine monooxygenase A: AU252_09505; glycine betaine monooxygenase B: AU252_09510.
Step 2: N,N-Dimethylglycine => Sarcosine. N,N-Dimethylglycine + Tetrahydrofolate + Oxygen <=> Sarcosine + 5,10-Methylenetetrahydrofolate + Hydrogen peroxide (R01564, EC 1.5.3.10). Catalysed by dimethylglycine oxidase: AU252_09435.
Step 3: Sarcosine => Glycine. Sarcosine + H2O + Oxygen <=> Glycine + Formaldehyde + Hydrogen peroxide (R00610, EC 1.5.3.1). Catalysed by sarcosine oxidase: AU252_06390; sarcosine oxidase, subunit alpha: AU252_09405; sarcosine oxidase, subunit beta: AU252_09415; sarcosine oxidase, subunit delta: AU252_09410; sarcosine oxidase, subunit gamma: AU252_09400. Alternatively: Sarcosine + Tetrahydrofolate + Oxygen <=> Glycine + 5,10-Methylenetetrahydrofolate + Hydrogen peroxide (R12967, EC 1.5.3.24). Catalysed by sarcosine oxidase, subunit alpha: AU252_09405; sarcosine oxidase, subunit beta: AU252_09415; sarcosine oxidase, subunit delta: AU252_09410; sarcosine oxidase, subunit gamma: AU252_09400.
Step 4: Glycine <=> L-Serine. 5,10-Methylenetetrahydrofolate + Glycine + H2O <=> Tetrahydrofolate + L-Serine (R00945, EC 2.1.2.1). Catalysed by glycine hydroxymethyltransferase: AU252_15240, AU252_09420, AU252_04525.
Step 5: L-Serine => Pyruvate. L-Serine <=> Pyruvate + Ammonia (R00220, EC 4.3.1.17, 4.3.1.19). Catalysed by L-serine dehydratase: AU252_15245, AU252_09395; threonine dehydratase: AU252_13625, AU252_04295.

Betaine biosynthesis, choline => betaine (module M00555, complete in this genome):
Step 1: Choline => Betaine aldehyde. Choline + Oxygen <=> Betaine aldehyde + Hydrogen peroxide (R01022, EC 1.1.3.17). Catalysed by choline oxidase: AU252_11510.
Step 2: Betaine aldehyde => Betaine. Betaine aldehyde + NAD+ + H2O <=> Betaine + NADH + 2 H+ (R02565, EC 1.2.1.8). Catalysed by betaine-aldehyde dehydrogenase: AU252_11515, AU252_22315, AU252_13850, AU252_16120. Alternatively: Betaine aldehyde + NADP+ + H2O <=> Betaine + NADPH + 2 H+ (R02566, EC 1.2.1.8). Catalysed by betaine-aldehyde dehydrogenase: AU252_11515, AU252_22315, AU252_13850, AU252_16120. Alternatively: Betaine aldehyde + Oxygen + H2O <=> Betaine + Hydrogen peroxide (R08211, EC 1.1.3.17). Catalysed by choline oxidase: AU252_11510.

Serine biosynthesis, glycerate-3P => serine (module M00020, complete in this genome):
Step 1: 3-Phospho-D-glycerate <=> 3-Phosphonooxypyruvate. 3-Phospho-D-glycerate + NAD+ <=> 3-Phosphonooxypyruvate + NADH + H+ (R01513, EC 1.1.1.95). Catalysed by D-3-phosphoglycerate dehydrogenase / 2-oxoglutarate reductase: AU252_19125, AU252_16225.
Step 2: 3-Phosphonooxypyruvate <=> O-Phospho-L-serine. O-Phospho-L-serine + 2-Oxoglutarate <=> 3-Phosphonooxypyruvate + L-Glutamate (R04173, EC 2.6.1.52). Catalysed by phosphoserine aminotransferase: AU252_06200.
Step 3: O-Phospho-L-serine => L-Serine. O-Phospho-L-serine + H2O <=> L-Serine + Orthophosphate (R00582, EC 3.1.3.3). Catalysed by phosphoserine phosphatase: AU252_21825.

Glycine cleavage system (module M00621, complete in this genome):
Step 1: Glycine + Lipoylprotein <=> [Protein]-S8-aminomethyldihydrolipoyllysine + CO2 (R03425, EC 1.4.4.2). Catalysed by glycine cleavage system P protein (glycine dehydrogenase): AU252_06310, AU252_15225.
Step 2: [Protein]-S8-aminomethyldihydrolipoyllysine + Tetrahydrofolate <=> Dihydrolipoylprotein + 5,10-Methylenetetrahydrofolate + Ammonia (R04125, EC 2.1.2.10). Catalysed by glycine cleavage system T protein (aminomethyltransferase): AU252_15230.
Step 3: Dihydrolipoylprotein => Lipoylprotein. Dihydrolipoylprotein + NAD+ <=> Lipoylprotein + NADH + H+ (R03815, EC 1.8.1.4). Catalysed by dihydrolipoyl dehydrogenase: AU252_02335.
Step 4: From the substrate of step 2: Glycine + Tetrahydrofolate => Ammonia + 5,10-Methylenetetrahydrofolate. Glycine + Tetrahydrofolate + NAD+ <=> 5,10-Methylenetetrahydrofolate + Ammonia + CO2 + NADH + H+ (R01221, EC 1.4.1.27). Catalysed by glycine cleavage system P protein (glycine dehydrogenase): AU252_06310, AU252_15225; dihydrolipoyl dehydrogenase: AU252_02335; glycine cleavage system T protein (aminomethyltransferase): AU252_15230; glycine cleavage system H protein: AU252_02660, AU252_15235.

Further reactions:
L-Serine + L-Homocysteine => L-Cystathionine. L-Serine + L-Homocysteine <=> L-Cystathionine + H2O (R01290, EC 4.2.1.22). Catalysed by cystathionine beta-synthase: AU252_16400.
L-2,4-Diaminobutanoate => 1,3-Diaminopropane. L-2,4-Diaminobutanoate <=> 1,3-Diaminopropane + CO2 (R07650, EC 4.1.1.86). Catalysed by L-2,4-diaminobutyrate decarboxylase: AU252_08395.
L-Threonine <=> Glycine. L-Threonine <=> Glycine + Acetaldehyde (R00751, EC 4.1.2.48). Catalysed by threonine aldolase: AU252_02110.
Glycine => Glyoxylate. Glycine + H2O + Oxygen <=> Glyoxylate + Ammonia + Hydrogen peroxide (R00366, EC 1.4.3.3). Catalysed by D-amino-acid oxidase: AU252_09265, AU252_13920.
Glycine <=> L-2-Amino-3-oxobutanoic acid. Acetyl-CoA + Glycine <=> CoA + L-2-Amino-3-oxobutanoic acid (R00371, EC 2.3.1.29). Catalysed by glycine C-acetyltransferase: AU252_03690.
Aminoacetone => Methylglyoxal. Aminoacetone + H2O + Oxygen <=> Methylglyoxal + Ammonia + Hydrogen peroxide (R02529, EC 1.4.3.21). Catalysed by primary-amine oxidase: tynA (AU252_12820).
Glycine <=> Glyoxylate. Glycine + 2-Oxoglutarate <=> Glyoxylate + L-Glutamate (R00372, EC 2.6.1.44). Catalysed by alanine-glyoxylate transaminase / serine-glyoxylate transaminase / serine-pyruvate transaminase: AU252_02735.
Glycine <=> L-Allothreonine. L-Allothreonine <=> Glycine + Acetaldehyde (R06171, EC 4.1.2.48). Catalysed by threonine aldolase: AU252_02110.
L-Threonine => 2-Oxobutanoate. L-Threonine <=> 2-Oxobutanoate + Ammonia (R00996, EC 4.3.1.19). Catalysed by threonine dehydratase: AU252_13625, AU252_04295.
L-Threonine => L-2-Amino-3-oxobutanoic acid. L-Threonine + NAD+ <=> L-2-Amino-3-oxobutanoic acid + NADH + H+ (R01465, EC 1.1.1.103). Catalysed by threonine 3-dehydrogenase: tdh (AU252_03695).
L-Serine <=> Hydroxypyruvate. L-Serine + Pyruvate <=> Hydroxypyruvate + L-Alanine (R00585, EC 2.6.1.51). Catalysed by alanine-glyoxylate transaminase / serine-glyoxylate transaminase / serine-pyruvate transaminase: AU252_02735.
L-Serine <=> Glycine. L-Serine + Glyoxylate <=> Hydroxypyruvate + Glycine (R00588, EC 2.6.1.45). Catalysed by alanine-glyoxylate transaminase / serine-glyoxylate transaminase / serine-pyruvate transaminase: AU252_02735.
L-Serine => L-Cysteine. L-Serine + Hydrogen sulfide <=> L-Cysteine + H2O (R00891, EC 4.2.1.22). Catalysed by cystathionine beta-synthase: AU252_16400.
L-Serine => L-Tryptophan. L-Serine + Indoleglycerol phosphate <=> L-Tryptophan + D-Glyceraldehyde 3-phosphate + H2O (R02722, EC 4.2.1.20). Catalysed by tryptophan synthase alpha chain: AU252_01925.
D-Glycerate => 2-Phospho-D-glycerate. D-Glycerate + ATP <=> 2-Phospho-D-glycerate + ADP (R08572, EC 2.7.1.165). Catalysed by glycerate 2-kinase: AU252_13565, AU252_09115.
2-Phospho-D-glycerate <=> 3-Phospho-D-glycerate (R01518, EC 5.4.2.11). Catalysed by 2,3-bisphosphoglycerate-dependent phosphoglycerate mutase: AU252_06600.

Modules complete in this genome:
Serine biosynthesis, glycerate-3P => serine (M00020)
Threonine biosynthesis, aspartate => homoserine => threonine (M00018)
Betaine biosynthesis, choline => betaine (M00555)
Glycine cleavage system (M00621)
Betaine degradation, bacteria, betaine => pyruvate (M00975)
